EMBL GEMs Lutibacter profundi LP1: Tyrosine, Tryptophan, and Phenylalanine Metabolism
Organism: Lutibacter profundi LP1
23 reactions and 23 genes.
The model file names no subsystems; reactions are grouped by the subsystem or pathway that their identifiers have in BiGG, VMH, KEGG or MetaCyc, so a group may be only a fragment of its pathway.

- D-Erythrose 4-phosphate + H2O + Phosphoenolpyruvate -> 2-Dehydro-3-deoxy-D-arabino-heptonate 7-phosphate + Phosphate in the cytosol. 3-deoxy-D-arabino-heptulosonate 7-phosphate synthetase (EC 2.5.1.54), encoded by WP_068207385.1.
- 2-Dehydro-3-deoxy-D-arabino-heptonate 7-phosphate -> 3-Dehydroquinate + Phosphate in the cytosol. 3-dehydroquinate synthase (EC 4.2.3.4), encoded by WP_068205641.1.
- 3-Dehydroquinate -> 3-Dehydroshikimate + H2O in the cytosol. 3-dehydroquinate dehydratase, irreversible (EC 4.2.1.10), encoded by WP_068205702.1.
- 3-Dehydroshikimate + H+ + NADPH <-> NADP+ + Shikimate in the cytosol. Shikimate dehydrogenase (EC 1.1.1.282), encoded by WP_068206747.1.
- ATP + Shikimate -> ADP + H+ + Shikimate 5-phosphate in the cytosol. Shikimate kinase (EC 2.7.1.71), encoded by WP_068205775.1.
- Phosphoenolpyruvate + Shikimate 5-phosphate <-> 5-O-(1-Carboxyvinyl)-3-phosphoshikimate + Phosphate in the cytosol. 3-phosphoshikimate 1-carboxyvinyltransferase (EC 2.5.1.19), encoded by WP_068210020.1.
- 5-O-(1-Carboxyvinyl)-3-phosphoshikimate -> Chorismate + Phosphate in the cytosol. Chorismate synthase (EC 4.2.3.5), encoded by WP_068206609.1.
- Chorismate + L-Glutamine -> Anthranilate + L-Glutamate + H+ + Pyruvate in the cytosol. Anthranilate synthase (EC 4.1.3.27), encoded by WP_068207007.1 or WP_068207019.1 or (WP_068207019.1 and WP_068211466.1).
- Anthranilate + 5-Phospho-alpha-D-ribose 1-diphosphate -> Diphosphate + N-(5-Phospho-D-ribosyl)anthranilate in the cytosol. Anthranilate phosphoribosyltransferase (EC 2.4.2.18), encoded by WP_068207007.1 or WP_068207019.1.
- N-(5-Phospho-D-ribosyl)anthranilate -> 1-(2-Carboxyphenylamino)-1-deoxy-D-ribulose 5-phosphate in the cytosol. Phosphoribosylanthranilate isomerase (irreversible) (EC 5.3.1.24), encoded by WP_068207001.1.
- 1-(2-Carboxyphenylamino)-1-deoxy-D-ribulose 5-phosphate + H+ -> C'-(3-Indolyl)-glycerol 3-phosphate + CO2 + H2O in the cytosol. Indole-3-glycerol-phosphate synthase (EC 4.1.1.48), encoded by WP_068207004.1.
- C'-(3-Indolyl)-glycerol 3-phosphate + L-Serine -> Glyceraldehyde 3-phosphate + H2O + L-Tryptophan in the cytosol. Tryptophan synthase (indoleglycerol phosphate) (EC 4.2.1.20), encoded by WP_068206995.1 or (WP_068206995.1 and WP_068206998.1).
- H2O + L-Tryptophan <-> Indole + Ammonium + Pyruvate in the cytosol. Tryptophanase (L-tryptophan) (EC 4.1.99.1), encoded by WP_068210444.1.
- Indole + L-Serine -> H2O + L-Tryptophan in the cytosol. Tryptophan synthase (indole) (EC 4.2.1.20), encoded by WP_068206998.1.
- C'-(3-Indolyl)-glycerol 3-phosphate -> Glyceraldehyde 3-phosphate + Indole in the cytosol. Tryptophan synthase (indoleglycerol phosphate) (EC 4.2.1.20), encoded by WP_068206995.1.
- 2-Oxoglutarate + L-Phenylalanine <-> L-Glutamate + Phenylpyruvate in the cytosol. Phenylalanine transaminase (EC 2.6.1.9), encoded by WP_068207391.1 or WP_068209318.1 or WP_068210758.1 or WP_068211510.1.
- 2-Oxoglutarate + L-Tyrosine <-> 3-(4-Hydroxyphenyl)pyruvate + L-Glutamate in the cytosol. Tyrosine transaminase (EC 2.6.1.1, 2.6.1.5, 2.6.1.57), encoded by WP_068207391.1 or WP_068209318.1 or WP_068210758.1 or WP_068211510.1.
- CoA + Phenylpyruvate + Ferredoxin (oxidized form 4:2) <-> CO2 + H+ + Phenylacetyl-CoA + Ferredoxin (reduced form 4:2) in the cytosol. Indolepyruvate ferredoxin oxidoreductase (phenylpyvurate), encoded by WP_068210921.1 and WP_068210924.1.
- CoA + Indolepyruvate + Ferredoxin (oxidized form 4:2) <-> CO2 + H+ + Ferredoxin (reduced form 4:2) + S-2-(indol-3-yl)acetyl-CoA in the cytosol. Indolepyruvate ferredoxin oxidoreductase, encoded by WP_068210921.1 and WP_068210924.1.
- Chorismate -> Prephenate in the cytosol. Chorismate mutase (EC 5.4.99.5), encoded by WP_068207385.1 or WP_068207394.1.
- NAD+ + Prephenate -> 3-(4-Hydroxyphenyl)pyruvate + CO2 + NADH in the cytosol. Prephenate dehydrogenase (EC 1.3.1.12), encoded by WP_068207388.1.
- H+ + Prephenate -> CO2 + H2O + Phenylpyruvate in the cytosol. Prephenate dehydratase (EC 4.2.1.91), encoded by WP_068207394.1.
- H+ + Indolepyruvate <-> CO2 + Indole 3 acetaldehyde in the cytosol. Indole 3 pyruvate decarboxylase (EC 4.1.1.74), no gene assigned.

Genes: WP_068207007.1, WP_068207019.1, WP_068211466.1, WP_068207385.1, WP_068207394.1, WP_068206609.1, WP_068205641.1, WP_068205702.1, WP_068207004.1, WP_068210921.1, WP_068210924.1, WP_068207391.1, WP_068209318.1, WP_068210758.1, WP_068211510.1, WP_068207388.1, WP_068207001.1, WP_068210020.1, WP_068206747.1, WP_068205775.1, WP_068210444.1, WP_068206995.1, WP_068206998.1